Pathway: Glycosaminoglycan biosynthesis - chondroitin sulfate / dermatan sulfate - Herpailurus yagouaroundi (jaguarundi)
KEGG pathway pyu00532
Organism: Herpailurus yagouaroundi (jaguarundi) (Eukaryotes > Animals > Mammals > Carnivora)
Projected from a reference pathway through KEGG orthologs, so not all of it need apply to this organism.
Class: Metabolism > Glycan biosynthesis and metabolism

Glycosaminoglycans (GAGs) are linear polysaccharide chains consisting of repeating disaccharide units and form proteglycans by covalently attaching to their core proteins. Chondroitin sulfate (CS) is a glycosaminoglycan with the disaccharide unit of beta-D-galactosamine (GalNAc) and beta-D-glucuronic acid (GlcA), and often modified with ester-linked sulfate at certain positions. Dermatan sulfate (DS) is a modified form of CS, in which a portion of D-glucuronate residues is epimerized to L-iduronates (IdoA). CS and DS are linked to serine residues in core proteins via a linkage tetrasaccharide formed by the transfer of xylose and three more residues. The assembly process of CS is initiated by transferring GalNAc residue to the linkage tetrasaccharide. The polymerization is catalyzed by bifunctional enzymes (chondroitin synthases) possessing both beta 1,3 glucuronosyltransferase and beta 1,4 N-acetylgalactosaminyltransferase activities. Chondroitin polymerization also requires the action of the chondroitin polymerizing factor. There are various O-sulfation patterns in CS and DS, where 4-O sulfation and 6-O sulfation of GalNAc and 2-O-sulfation of the uronic acids (GlcA / IdoA) are mainly found.

Glycosaminoglycan biosynthesis, linkage tetrasaccharide (module M00057, complete in this genome):
1) [Protein]-L-serine => (Xyl)1 (Ser)1. UDP-D-xylose + [Protein]-L-serine <=> UDP + G00154 (R05925, EC 2.4.2.26). Catalysed by protein xylosyltransferase: XYLT1 (121019465), XYLT2 (121044796).
2) (Xyl)1 (Ser)1 => (Gal)1 (Xyl)1 (Ser)1. UDP-D-galactose + G00154 <=> UDP + G00155 (R05926, EC 2.4.1.133). Catalysed by xylosylprotein 4-beta-galactosyltransferase: B4GALT7 (121010542).
3) (Gal)1 (Xyl)1 (Ser)1 => (Gal)2 (Xyl)1 (Ser)1. UDP-D-galactose + G00155 <=> UDP + G00156 (R05927, EC 2.4.1.134). Catalysed by galactosylxylosylprotein 3-beta-galactosyltransferase: B3GALT6 (121017977).
4) (Gal)2 (Xyl)1 (Ser)1 => (Gal)2 (GlcA)1 (Xyl)1 (Ser)1. UDP-D-glucuronate + G00156 <=> UDP + G00157 (R05928, EC 2.4.1.135). Catalysed by galactosylgalactosylxylosylprotein 3-beta-glucuronosyltransferase 3: B3GAT3 (121023675).

Glycosaminoglycan biosynthesis, chondroitin sulfate backbone (module M00058, complete in this genome):
1) (Gal)2 (GlcA)1 (Xyl)1 (Ser)1 => (Gal)2 (GalNAc)1 (GlcA)1 (Xyl)1 (Ser)1. UDP-N-acetyl-D-galactosamine + G00157 <=> UDP + G00158 (R05929, EC 2.4.1.174). Catalysed by chondroitin sulfate N-acetylgalactosaminyltransferase 1/2: CSGALNACT2 (121036967), CSGALNACT1 (121045298).
2) (Gal)2 (GalNAc)1 (GlcA)1 (Xyl)1 (Ser)1 => (Gal)2 (GalNAc)1 (GlcA)2 (Xyl)1 (Ser)1. UDP-D-glucuronate + G00158 <=> UDP + G00159 (R05931, EC 2.4.1.226). Catalysed by chondroitin polymerizing factor: CHPF (121014518); chondroitin polymerizing factor 2: CHPF2 (121022960); chondroitin sulfate synthase: CHSY3 (121010659), CHSY1 (121042497).
3) (Gal)2 (GalNAc)1 (GlcA)2 (Xyl)1 (Ser)1 => (Gal)2 (GalNAc)2 (GlcA)2 (Xyl)1 (Ser)1. UDP-N-acetyl-D-galactosamine + G00159 <=> UDP + G00160 (R05932, EC 2.4.1.175). Catalysed by chondroitin polymerizing factor: CHPF; chondroitin sulfate synthase: CHSY3, CHSY1.

Further reactions:
Chondroitin <=> Dermatan (R04104, EC 5.1.3.19). Catalysed by chondroitin-glucuronate 5-epimerase: DSE (121029938), DSEL (121032819).

Other genes on the map:
CHST11 (121040499): carbohydrate sulfotransferase 11 isoform X1 [K01017; EC 2.8.2.5]
CHST3 (121036761): carbohydrate sulfotransferase 3 isoform X1 [K01020; EC 2.8.2.17]
UST (121013338): uronyl 2-sulfotransferase [K03193; EC 2.8.2.-]
CHST12 (121017500): carbohydrate sulfotransferase 12 [K04742; EC 2.8.2.5]
CHST7 (121025927): carbohydrate sulfotransferase 7 [K04743; EC 2.8.2.17]
CHST13 (121022258): carbohydrate sulfotransferase 13 isoform X1 [K07779; EC 2.8.2.5]
CHST14 (121024778): carbohydrate sulfotransferase 14 [K08105; EC 2.8.2.35]
CHST15 (121037346): carbohydrate sulfotransferase 15 [K08106; EC 2.8.2.33]

Modules complete in this genome:
Glycosaminoglycan biosynthesis, linkage tetrasaccharide (M00057)
Glycosaminoglycan biosynthesis, chondroitin sulfate backbone (M00058)
